# Protein biosynthesis > ribosome biogenesis > small ribosomal subunit (SSU) > SSU proteome > component RPS3

Organism: Utricularia gibba
Source: MapMan bin assignment (PLAZA 5.0)

Genes assigned to this bin (3):
- unitig_578.g16410
- unitig_8.g3528
- unitig_8.g4686

Identifier: 17.1.3.1.3
Parent bin: Protein biosynthesis > ribosome biogenesis > small ribosomal subunit (SSU) > SSU proteome
